L-tryptophan biosynthesis in Bifidobacterium dolichotidis

Class: Amino-acid biosynthesis. Proteins placed by automatic annotation (unreviewed entries).

Sub-pathway: L-tryptophan from chorismate
Step 2 of 5: anthranilate phosphoribosyltransferase (EC 2.4.2.18). Genes: trpD (D2E26_0337, A0A430FSB4)
  N-(5-phospho-beta-D-ribosyl)anthranilate + diphosphate = 5-phospho-alpha-D-ribose 1-diphosphate + anthranilate [RHEA:11768]
Step 3 of 5: phosphoribosylanthranilate isomerase (EC 5.3.1.24). Genes: trpF (D2E26_0173, A0A430FRW9)
  N-(5-phospho-beta-D-ribosyl)anthranilate = 1-(2-carboxyphenylamino)-1-deoxy-D-ribulose 5-phosphate [RHEA:21540]
Step 5 of 5: tryptophan synthase (EC 4.2.1.20). Genes: trpA (D2E26_0638, A0A430FTD4)
  (1S,2R)-1-C-(indol-3-yl)glycerol 3-phosphate + L-serine = D-glyceraldehyde 3-phosphate + L-tryptophan + H2O [RHEA:10532]
Step 5 of 5: tryptophan synthase (EC 4.2.1.20); indole-3-glycerol-phosphate synthase (EC 4.1.1.48). Genes: trpB (D2E26_0639, A0A430FT76)
  (1S,2R)-1-C-(indol-3-yl)glycerol 3-phosphate + L-serine = D-glyceraldehyde 3-phosphate + L-tryptophan + H2O [RHEA:10532]
  1-(2-carboxyphenylamino)-1-deoxy-D-ribulose 5-phosphate + H(+) = (1S,2R)-1-C-(indol-3-yl)glycerol 3-phosphate + CO2 + H2O [RHEA:23476]
